Organism: Rubinisphaera italica. Proteins placed by automatic annotation (unreviewed entries).

Sub-pathway: L-glutamate 5-semialdehyde from L-glutamate
Step 1 of 2: glutamate 5-kinase (EC 2.7.2.11). Genes: proB (Pan54_33650, A0A5C5XLM2)
  L-glutamate + ATP = L-glutamyl 5-phosphate + ADP [RHEA:14877]
Step 2 of 2: glutamate-5-semialdehyde dehydrogenase (EC 1.2.1.41). Genes: proA_3 (Pan54_27470, A0A5C5XH45)
  L-glutamate 5-semialdehyde + phosphate + NADP(+) = L-glutamyl 5-phosphate + NADPH + H(+) [RHEA:19541]

Sub-pathway: L-proline from L-glutamate 5-semialdehyde
Step 1 of 1: pyrroline-5-carboxylate reductase (EC 1.5.1.2). Genes: proC (Pan54_32770, A0A5C5XK78)
  L-proline + NAD(+) = (S)-1-pyrroline-5-carboxylate + NADH + 2 H(+) [RHEA:14105]
  L-proline + NADP(+) = (S)-1-pyrroline-5-carboxylate + NADPH + 2 H(+) [RHEA:14109]

Pathway: L-proline biosynthesis (amino-acid biosynthesis) in Rubinisphaera italica.
